Organism: Catellatospora methionotrophica. Proteins placed by automatic annotation (unreviewed entries).

Sub-pathway: 4-amino-2-methyl-5-diphosphomethylpyrimidine from 5-amino-1-(5-phospho-D-ribosyl)imidazole
Step 2 of 3: hydroxymethylpyrimidine kinase (EC 2.7.1.49); phosphooxymethylpyrimidine kinase (EC 2.7.4.7). Genes: thiD (Cme02nite_16040, A0A8J3L2A5)
  4-amino-5-hydroxymethyl-2-methylpyrimidine + ATP = 4-amino-2-methyl-5-(phosphooxymethyl)pyrimidine + ADP + H(+) [RHEA:23096]
  4-amino-2-methyl-5-(phosphooxymethyl)pyrimidine + ATP = 4-amino-2-methyl-5-(diphosphooxymethyl)pyrimidine + ADP [RHEA:19893]

Sub-pathway: thiamine phosphate from 4-amino-2-methyl-5-diphosphomethylpyrimidine and 4-methyl-5-(2-phosphoethyl)-thiazole
Step 1 of 1: thiamine phosphate synthase (EC 2.5.1.3). Genes: thiE (Cme02nite_15990, A0A8J3L6U6)
  2-(2-carboxy-4-methylthiazol-5-yl)ethyl phosphate + 4-amino-2-methyl-5-(diphosphooxymethyl)pyrimidine + 2 H(+) = thiamine phosphate + CO2 + diphosphate [RHEA:47848]
  4-methyl-5-(2-phosphooxyethyl)-thiazole + 4-amino-2-methyl-5-(diphosphooxymethyl)pyrimidine + H(+) = thiamine phosphate + diphosphate [RHEA:22328]
  2-[(2R,5Z)-2-carboxy-4-methylthiazol-5(2H)-ylidene]ethyl phosphate + 4-amino-2-methyl-5-(diphosphooxymethyl)pyrimidine + 2 H(+) = thiamine phosphate + CO2 + diphosphate [RHEA:47844]

Sub-pathway: thiamine diphosphate from thiamine phosphate
Step 1 of 1: thiamine-phosphate kinase (EC 2.7.4.16). Genes: thiL (Cme02nite_61660, A0A8J3LFJ1)
  thiamine phosphate + ATP = thiamine diphosphate + ADP [RHEA:15913]

Not placed at a step:
Member: glycine oxidase (EC 1.4.3.19). Genes: thiO (Cme02nite_16000, A0A8J3L2P1)
  glycine + O2 + H2O = glyoxylate + H2O2 + NH4(+) [RHEA:11532]
Member: phosphomethylpyrimidine synthase (EC 4.1.99.17). Genes: thiC (Cme02nite_16050, A0A8J3L7Q6)
  5-amino-1-(5-phospho-beta-D-ribosyl)imidazole + S-adenosyl-L-methionine = 4-amino-2-methyl-5-(phosphooxymethyl)pyrimidine + CO + 5'-deoxyadenosine + formate + L-methionine + 3 H(+) [RHEA:24840]
Member: thiazole synthase (EC 2.8.1.10). Genes: thiG (Cme02nite_16020, A0A8J3LF49)
  [ThiS sulfur-carrier protein]-C-terminal-Gly-aminoethanethioate + 2-iminoacetate + 1-deoxy-D-xylulose 5-phosphate = [ThiS sulfur-carrier protein]-C-terminal Gly-Gly + 2-[(2R,5Z)-2-carboxy-4-methylthiazol-5(2H)-ylidene]ethyl phosphate + 2 H2O + H(+) [RHEA:26297]

Pathway: thiamine diphosphate biosynthesis (cofactor biosynthesis) in Catellatospora methionotrophica.
